A KEGG organism pathway
Organism: Caldimonas thermodepolymerans (Prokaryotes > Bacteria > Betaproteobacteria > Caldimonas)
Derived from the reference map by orthology, which does not show that the pathway is active here.

Interactions and regulation (reference wiring, genes placed by orthology):
- Magnesium sulfate is linked to IS481_06625 [evgS] (relation type not given).
- Nicotinate is linked to IS481_06625 [evgS] (relation type not given).

Genes:
- IS481_06625: transporter substrate-binding domain-containing protein [K07679; EC 2.7.13.3]
- IS481_11685: TolC family outer membrane protein [K12340]

Name of this pathway: Pertussis - Caldimonas thermodepolymerans
KEGG pathway sthm05133
Class: Human Diseases > Infectious disease: bacterial
